Fructose and mannose metabolism in unclassified Oscillospiraceae (metagenomic species pangenome msp_0192)
Subsystem of Gut microbiome atlas model msp_0192, a genome-scale metabolic model of unclassified Oscillospiraceae (metagenomic species pangenome msp_0192). It holds 8 reactions.
The model file names no subsystems; reactions are grouped by the subsystem or pathway that their identifiers have in BiGG, VMH, KEGG or MetaCyc, so a group may be only a fragment of its pathway.

1. D-Glucitol:NAD+ 2-oxidoreductase, EC 1.1.1.14, 1.1.1.15
   NAD + Sorbitol <=> NADH + H+ + D-Fructose  (cytosol)

2. Protein-N(pai)-phosphohistidine:sugar N(pai)-phosphotransferase, EC 2.7.1.69
   H+ + D-Fructose + Protein N-pros-phosphohistidine => D-fructose-1-phosphate + Protein histidine  (cytosol)

3. D-Fructose 1-phosphate D-glyceraldehyde-3-phosphate-lyase, EC 4.1.2.13
   D-fructose-1-phosphate => Glycerone-phosphate + D-Glyceraldehyde  (cytosol)

4. L-Fuculose-1-phosphate lactaldehyde-lyase, EC 4.1.2.17
   L-Fuculose1-phosphate <=> Glycerone-phosphate + L-Lactaldehyde  (cytosol)

5. ATP:D-glyceraldehyde 3-phosphotransferase, EC 2.7.1.28
   ATP + D-Glyceraldehyde => ADP + Glyceraldehyde3-phosphate  (cytosol)

6. D-Mannose 6-phosphate 1,6-phosphomutase, EC 5.4.2.8
   D-mannose-6-phosphate <=> D-Mannose1-phosphate  (cytosol)

7. GTP:alpha-D-mannose-1-phosphate guanylyltransferase, EC 2.7.7.13
   GTP + D-Mannose1-phosphate <=> PPi + GDP-mannose  (cytosol)

8. ATP:6-deoxy-L-galactose 1-phosphotransferase, EC 2.7.1.52
   ATP + L-Fucose <=> ADP + L-Fucose 1-phosphate  (cytosol)